7,8-dihydroneopterin triphosphate biosynthesis in Ziziphus jujuba

Class: Cofactor biosynthesis. Proteins placed by automatic annotation (unreviewed entries).

Sub-pathway: 7,8-dihydroneopterin triphosphate from GTP
Step 1 of 1: GTP cyclohydrolase I (EC 3.5.4.16). Genes: LOC107426726 (A0A6P4B292)
  GTP + H2O = 7,8-dihydroneopterin 3'-triphosphate + formate + H(+) [RHEA:17473]
